Cell cycle organisation > DNA replication > maturation > ribonuclease H2 complex
Eucalyptus grandis, MapMan bin assignment (PLAZA 5.0)

Identifier: 13.2.4.1
Parent bin: Cell cycle organisation > DNA replication > maturation
Child terms with annotated genes: Cell cycle organisation > DNA replication > maturation > ribonuclease H2 complex > subunit A (1); Cell cycle organisation > DNA replication > maturation > ribonuclease H2 complex > subunit B (1); Cell cycle organisation > DNA replication > maturation > ribonuclease H2 complex > subunit C (1)

Cell cycle organisation > DNA replication > maturation > ribonuclease H2 complex > subunit A (1):
- LOC104454094 (ribonuclease H2 subunit A)

Cell cycle organisation > DNA replication > maturation > ribonuclease H2 complex > subunit B (1):
LOC104445822

Cell cycle organisation > DNA replication > maturation > ribonuclease H2 complex > subunit C (1):
- LOC104441251 (uncharacterized protein C12B10.15c)
